Pyrimidine catabolism in Enterococcus faecalis ERR1204025
Subsystem of AGORA2 Enterococcus faecalis ERR1204025, a genome-scale metabolic model of Enterococcus faecalis ERR1204025, version 2.01. It holds 15 reactions and 10 genes.

- cytosine + Water + proton → Ammonium + uracil in the cytosol. Cytosine Deaminase (EC 3.5.4.1), encoded by ERR1204025.contigs.RAST.CDS.459 or ERR1204025.contigs.RAST.CDS.1174 or ERR1204025.contigs.RAST.CDS.1186 or ERR1204025.contigs.RAST.CDS.460. Rhea 20608; KEGG R00974; MetaNetX MNXR96927.
- hydrogenphosphate + Uridine ⇌ alpha-D-Ribose 1-phosphate + uracil in the cytosol. Pyrimidine-Nucleoside Phosphorylase (Uracil) (EC 2.4.2.2, 2.4.2.3), encoded by ERR1204025.contigs.RAST.CDS.617. Rhea 24391; KEGG R01876; MetaNetX MNXR103377.
- cytosine + alpha-D-Ribose 1-phosphate ⇌ Cytidine + hydrogenphosphate in the cytosol. pyrimidine nucleoside phosphorylase cytosine (EC 2.4.2.2), encoded by ERR1204025.contigs.RAST.CDS.617. MetaNetX MNXR4547.
- Cytidine + Water + proton → Ammonium + Uridine in the cytosol. Cytidine Deaminase (EC 3.5.4.5), encoded by ERR1204025.contigs.RAST.CDS.615. Rhea 16072; KEGG R01878; MetaNetX MNXR97039.
- dCMP + Water + proton ⇌ dUMP + Ammonium in the cytosol. DCMP Deaminase (EC 3.5.4.12), encoded by ERR1204025.contigs.RAST.CDS.2330. Rhea 22927; KEGG R01663; MetaNetX MNXR97185.
- dUMP + Water → Deoxyuridine + hydrogenphosphate in the cytosol. 5-Nucleotidase (dUMP) (EC 3.1.3.5, 3.1.3.89), encoded by ERR1204025.contigs.RAST.CDS.2626. Rhea 29358; KEGG R02102; MetaNetX MNXR102028.
- 5,6-dihydrouracil + Water → N-carbamoyl-beta-alaninate + proton in the cytosol. Dihydropyrimidinase (5, 6-Dihydrouracil) (EC 3.5.2.2), encoded by ERR1204025.contigs.RAST.CDS.2412. Rhea 16124; KEGG R02269; MetaNetX MNXR97432.
- 5,6-dihydrothymine + Water → 3-Ureidoisobutyrate + proton in the cytosol. Dihydropyrimidinase (Dihydrothymine) (EC 3.5.2.2), encoded by ERR1204025.contigs.RAST.CDS.2412. MetaNetX MNXR97433.
- dUTP + Water → dUMP + proton + Diphosphate in the cytosol. DUTP Diphosphatase (EC 3.6.1.-, 3.6.1.23, 3.6.1.9), encoded by ERR1204025.contigs.RAST.CDS.2607. Rhea 10251; KEGG R02100; MetaNetX MNXR97822.
- 5-Methylcytosine + Water + proton → Ammonium + Thymine in the cytosol. 5-Methylcytosine aminohydrolase (EC 3.5.4.1), encoded by ERR1204025.contigs.RAST.CDS.1174 or ERR1204025.contigs.RAST.CDS.459 or ERR1204025.contigs.RAST.CDS.1186 or ERR1204025.contigs.RAST.CDS.460. MetaNetX MNXR83288.
- Water + UMP → hydrogenphosphate + Uridine in the cytosol. 5-Nucleotidase (UMP) (EC 3.1.3.5), encoded by ERR1204025.contigs.RAST.CDS.2626. Rhea 29362; KEGG R00963; MetaNetX MNXR102032.
- dCMP + Water → Deoxycytidine + hydrogenphosphate in the cytosol. 5-Nucleotidase (dCMP) (EC 3.1.3.5, 3.1.3.89), encoded by ERR1204025.contigs.RAST.CDS.2626. Rhea 29366; KEGG R01664; MetaNetX MNXR102033.
- Deoxycytidine + Water + proton → Deoxyuridine + Ammonium in the cytosol. Deoxycytidine Deaminase (EC 3.5.4.5), encoded by ERR1204025.contigs.RAST.CDS.615. Rhea 13436; KEGG R02485; MetaNetX MNXR97207.
- CMP + Water → Cytidine + hydrogenphosphate in the cytosol. 5-Nucleotidase (CMP) (EC 3.1.3.5, 3.1.3.91), encoded by ERR1204025.contigs.RAST.CDS.2626. Rhea 29370; KEGG R00511; MetaNetX MNXR102034.
- dTMP + Water → hydrogenphosphate + Thymidine in the cytosol. 5-Nucleotidase (dTMP) (EC 3.1.3.35, 3.1.3.5, 3.1.3.89), encoded by ERR1204025.contigs.RAST.CDS.2626. Rhea 11083; KEGG R01569; MetaNetX MNXR102035.

Genes: ERR1204025.contigs.RAST.CDS.459, ERR1204025.contigs.RAST.CDS.1174, ERR1204025.contigs.RAST.CDS.1186, ERR1204025.contigs.RAST.CDS.460, ERR1204025.contigs.RAST.CDS.615, ERR1204025.contigs.RAST.CDS.2330, ERR1204025.contigs.RAST.CDS.2412, ERR1204025.contigs.RAST.CDS.2607, ERR1204025.contigs.RAST.CDS.2626, ERR1204025.contigs.RAST.CDS.617